Organism: Gossypium hirsutum
Source: MapMan bin assignment (PLAZA 5.0)

Genes assigned to this bin (13):
Gohir.A01G154450, Gohir.A02G018302, Gohir.A04G003900, Gohir.A04G059100, Gohir.A04G096550, Gohir.A05G221550, Gohir.A07G094400, Gohir.A08G088600, Gohir.D01G101904, Gohir.D05G322750, Gohir.D06G105400, Gohir.D07G234250, Gohir.D10G212950

MapMan bin: Photosynthesis > photophosphorylation > photosystem II > PS-II complex > component PsbJ
Identifier: 1.1.1.2.4
Parent bin: Photosynthesis > photophosphorylation > photosystem II > PS-II complex
